# Homologous recombination - Deinococcus actinosclerus
KEGG pathway dab03440
Organism: Deinococcus actinosclerus (Prokaryotes > Bacteria > Deinococcota > Deinococcus)
Genes are placed on KEGG's reference pathway by orthology. The organism may not use every step.
Class: Genetic Information Processing > Replication and repair

[Genes]
AUC44_04930: single-stranded-DNA-specific exonuclease RecJ [K07462; EC 3.1.-.-]
AUC44_00070: single-stranded DNA-binding protein [K03111]
AUC44_09405: DNA recombination protein RecF [K03629]
AUC44_06400: DNA repair protein RecO [K03584]
AUC44_04530: recombination protein RecR [K06187]
AUC44_00520: DNA recombination/repair protein RecA [K03553]
AUC44_09040: DNA polymerase I [K02335; EC 2.7.7.7]
ruvA (AUC44_04995): Holliday junction ATP-dependent DNA helicase RuvA [K03550]
AUC44_14685: ATP-dependent DNA helicase RuvB [K03551; EC 5.6.2.4]
AUC44_01905: Holliday junction resolvase [K01159; EC 3.1.21.10]
AUC44_08250: ATP-dependent DNA helicase RecG [K03655; EC 5.6.2.4]
AUC44_04665: exodeoxyribonuclease V [K03581; EC 3.1.11.5]
AUC44_14625: DNA polymerase III subunit alpha [K02337; EC 2.7.7.7]
AUC44_00010: DNA polymerase III subunit beta [K02338; EC 2.7.7.7]
AUC44_02510: hypothetical protein [K02343; EC 2.7.7.7]
AUC44_08090: DNA polymerase III subunit delta [K02340; EC 2.7.7.7]
AUC44_14585: DNA polymerase III [K02341; EC 2.7.7.7]
AUC44_10230: DNA polymerase III subunit epsilon [K02342; EC 2.7.7.7]
AUC44_15810: primosomal protein N' [K04066; EC 5.6.2.4]
